Organism: Homo sapiens
Evidence: text mining, prediction, high-throughput screens or automatic expansion of pathway diagrams; not curated as such by hand

Text-mined or predicted regulation:
- GSK3B (Glycogen synthase kinase-3 beta) acts on [this gene product] [NetworKIN; PMID 17570479]
- MAPK8 (Mitogen-activated protein kinase 8) acts on [this gene product] [NetworKIN; PMID 17570479]
- PRKACB (cAMP-dependent protein kinase catalytic subunit beta) acts on [this gene product] [NetworKIN; PMID 17570479]
- PRKCB (Protein kinase C beta type) acts on [this gene product] [NetworKIN; PMID 17570479]
- PRKDC (DNA-dependent protein kinase catalytic subunit) acts on [this gene product] [NetworKIN; PMID 17570479]
- Transcription factors without a cited paper, each regulates transcription of [this gene product]: CEBPA, CTCF, E2F1, E2F4, EGR1, ESR1, ETS1, FOS, GATA3, HNF4A, MITF, PRDM14, RUNX1, SOX2, STAT1, TAL1, TFAP2C [PAZAR, DoRothEA confidence D]; FOXA1 [ENCODE-distal, PAZAR, DoRothEA confidence D]; FOXA2 [ENCODE-distal]
- Phosphorylation at Ser202 by CDK2 [KEA; PMID 17570479]; GSK3B [KEA; PMID 17570479]; MAPK8 [KEA; PMID 17570479]
- Phosphorylation at Thr291 by MAPK8 [KEA; PMID 17570479]
- Phosphorylation at Ser355 by GSK3B [KEA; PMID 17570479]; MAPK8 [KEA; PMID 17570479]
- Phosphorylation at Ser373 by PRKCB [KEA; PMID 17570479]
- Phosphorylation at Thr530 by CDK2 [KEA; PMID 17570479]; MAPK8 [KEA; PMID 17570479]
- Phosphorylation at Ser555 by MAPK8 [KEA; PMID 17570479]
- Phosphorylation at Ser564 by PLK1 [PhosphoNetworks]
- Phosphorylation at Ser569 by PRKACB [KEA; PMID 17570479]; PLK1 [PhosphoNetworks]
- Phosphorylation at Ser686 by PRKDC [KEA; PMID 17570479]
- Phosphorylation at Ser688 by MAPK8 [KEA; PMID 17570479]
- Phosphorylation at Ser731 by CDK2 [KEA; PMID 17570479]; GSK3B [KEA; PMID 17570479]

Target: ANAPC1
Identifier: Q9H1A4
Protein name: Anaphase-promoting complex subunit 1